Various types of N-glycan biosynthesis in Plasmodium berghei (strain Anka)
Subsystem of Path2Models BMID000000141731, a genome-scale metabolic model of Plasmodium berghei (strain Anka). It holds 2 reactions and 5 genes.
The model assigns no subsystems; reactions are grouped by the KEGG pathway of their KEGG reaction, so a group may be only a fragment of its pathway. Arrows are two-way because the pipeline did not curate directions.

- H(+) + UDP + N,N'-Diacetylchitobiosyldiphosphodolichol <=> UDP-N-acetyl-alpha-D-glucosamine(2-) + N-Acetyl-D-glucosaminyldiphosphodolichol in the intracellular. UDP-N-acetyl-D-glucosamine:N-acetyl-D-glucosaminyl diphosphodolichol N-acetyl-D-glucosaminyltransferase (EC 2.4.1.141), encoded by PB000624_03_0 or PB001130_00_0. KEGG R04494, R05970.
- Dolichyl diphosphate + MNXM9288 <=> Protein asparagine + MNXM9308 in the intracellular. R05976_c (EC 2.4.99.18), encoded by PB000857_03_0 or PB000160_03_0 or PB405977_00_0. KEGG R05976.

Genes: PB000624_03_0, PB001130_00_0, PB000857_03_0, PB000160_03_0, PB405977_00_0